L-leucine biosynthesis in Sistotremastrum suecicum HHB10207 ss-3

Class: Amino-acid biosynthesis. Proteins placed by automatic annotation (unreviewed entries).

Sub-pathway: L-leucine from 3-methyl-2-oxobutanoate
Step 2 of 4: 3-isopropylmalate dehydratase (EC 4.2.1.33). Genes: SISSUDRAFT_1004860 (A0A166DB26)
  (2R,3S)-3-isopropylmalate = (2S)-2-isopropylmalate [RHEA:32287]
Step 3 of 4: 3-isopropylmalate dehydrogenase (EC 1.1.1.85). Genes: SISSUDRAFT_990415 (A0A166API4)
  (2R,3S)-3-isopropylmalate + NAD(+) = 4-methyl-2-oxopentanoate + CO2 + NADH [RHEA:32271]
